Organism: Lotus japonicus
Source: MapMan bin assignment (MapMan store resource 543)

Genes assigned to this bin (17):
lotjagi1g1v0373200, lotjagi1g1v0387500, lotjagi1g1v0437300, lotjagi1g1v0796000, lotjagi2g1v0100000, lotjagi2g1v0276500, lotjagi2g1v0367500, lotjagi3g1v0278600, lotjagi3g1v0508600, lotjagi3g1v0510500, lotjagi4g1v0266000, lotjagi5g1v0193100, lotjagi5g1v0307800, lotjagi5g1v0340300, lotjagi5g1v0358700, lotjagi6g1v0001200, lotjagi6g1v0331200

MapMan bin: Lipid metabolism > fatty acid metabolism > endoplasmic reticulum-localized fatty acid elongase (FAE) system > fatty acid elongation complex > condensing enzyme activities > 3-ketoacyl-CoA synthase (KCS)
Identifier: 5.1.6.1.1.1
Parent bin: Lipid metabolism > fatty acid metabolism > endoplasmic reticulum-localized fatty acid elongase (FAE) system > fatty acid elongation complex > condensing enzyme activities
